One subsystem of EMBL GEMs Mesorhizobium australicum B5P, a genome-scale metabolic model of Mesorhizobium australicum B5P: 6 reactions and 5 genes.
The model file names no subsystems; reactions are grouped by the subsystem or pathway that their identifiers have in BiGG, VMH, KEGG or MetaCyc, so a group may be only a fragment of its pathway.

1. Acetyl CoA C acyltransferase  decanoyl CoA, EC 2.3.1.16
   Acetyl-CoA + Decanoyl CoA <=> 3-Oxododecanoyl-CoA + Coenzyme A  (cytosol)
   Genes: WP_085466294.1

2. Acetyl CoA C acyltransferase  dodecanoyl CoA
   Acetyl-CoA + Dodecanoyl CoA n C120CoA <=> 3-Oxotetradecanoyl-CoA + Coenzyme A  (cytosol)
   Genes: WP_085466294.1

3. Acyl CoA dehydrogenase  2 methylbutnoyl CoA, EC 1.3.99.2
   O2 + 2 2-Methylbutanoyl-CoA => 2 H2O + 2 Trans-2-Methylbut-2-enoyl-CoA  (cytosol)
   Genes: WP_085466642.1 or WP_085467645.1

4. Acyl CoA dehydrogenase  decanoyl CoA, EC 1.1.1, 1.3.99.3
   Nicotinamide adenine dinucleotide + Decanoyl CoA <=> Trans-Dec-2-enoyl-CoA + H+ + Nicotinamide adenine dinucleotide - reduced  (cytosol)
   Genes: WP_085465752.1

5. Acyl CoA dehydrogenase  dodecanoyl CoA
   Nicotinamide adenine dinucleotide + Dodecanoyl CoA n C120CoA <=> H+ + Nicotinamide adenine dinucleotide - reduced + Trans Dodec 2 enoyl CoA  (cytosol)
   Genes: WP_085465752.1

6. 3 hydroxyacyl CoA dehydrogenase
   Nicotinamide adenine dinucleotide + 3-Hydroxy-2-methylpropanoate => H+ + Nicotinamide adenine dinucleotide - reduced + S Methylmalonate semialdehyde  (cytosol)
   Genes: WP_085462820.1

Subsystem: Lipids